One subsystem of AGORA2 Alkaliphilus transvaalensis ATCC 700919, a genome-scale metabolic model of Alkaliphilus transvaalensis ATCC 700919, version 2.01: 8 reactions and 9 genes.

1. Alanine glyoxylate aminotransferase (irreversible), EC 2.6.1.44
   L-alanine + glyoxylate → Glycine + Pyruvate  (cytosol)
   Genes: T335_RS0112775 and unknown gene

2. Alanine Racemase, EC 5.1.1.1
   L-alanine ⇌ D-alanine  (cytosol)
   Genes: T335_RS0105510

3. D-alanine--D-alanine ligase (EC 6.3.2.4)
   2 D-alanine + ATP → ADP + D-Alanyl-D-alanine + H+ + phosphate  (cytosol)

4. Argininosuccinate Lyase, EC 4.3.2.1
   N(omega)-(L-Arginino)succinate ⇌ L-arginine + Fumarate  (cytosol)
   Genes: T335_RS0106960

5. Argininosuccinate Synthase, EC 6.3.4.5
   L-aspartate + ATP + L-citrulline → AMP + N(omega)-(L-Arginino)succinate + H+ + Diphosphate  (cytosol)
   Genes: T335_RS0104555

6. asparagine synthetase, EC 6.3.1.1
   L-aspartate + ATP + Ammonium → AMP + L-asparagine + H+ + Diphosphate  (cytosol)
   Genes: T335_RS0109795

7. L-Asparagine Amidohydrolase / Cyanoamino Acid Metabolism / Nitrogen Metabolism Ec:3.5.1.1 Ec:3.5.1.38
   L-asparagine + H2O → L-aspartate + Ammonium  (cytosol)
   Genes: T335_RS0102290

8. Aspartate Transaminase, EC 2.6.1.1
   2-Oxoglutarate + L-aspartate ⇌ L-glutamate + Oxaloacetate  (cytosol)
   Genes: T335_RS0116335 or T335_RS0102110 or T335_RS0112655

Genes: T335_RS0112775, T335_RS0105510, T335_RS0106960, T335_RS0104555, T335_RS0109795, T335_RS0116335, T335_RS0102110, T335_RS0112655, T335_RS0102290

Subsystem: Alanine and aspartate metabolism